Organism: Carpinus fangiana
Source: MapMan bin assignment (PLAZA 5.0)

Genes assigned to this bin (3):
- Cfa004268
- Cfa004977
- Cfa025638

MapMan bin: Protein homeostasis > ubiquitin-proteasome system > ubiquitin-fold protein conjugation > RUB/NEDD8 conjugation (neddylation) > RUB conjugation E2 protein (RCE1)
Identifier: 19.2.2.3.3
Parent bin: Protein homeostasis > ubiquitin-proteasome system > ubiquitin-fold protein conjugation > RUB/NEDD8 conjugation (neddylation)
